# ORGLA12G0063500 targets (part 1 of 2)

Organism: Oryza glaberrima
Source: PlantRegMap

Genes with the motif in their promoter (2753):
EPlOGLG00000032683, ORGLA03G0151100, EPlOGLG00000019700, EPlOGLG00000012779, EPlOGLG00000032705, ORGLA09G0040100, EPlOGLG00000016866, EPlOGLG00000022512, EPlOGLG00000000274, ORGLA02G0048500, ORGLA12G0037100, EPlOGLG00000001348, EPlOGLG00000007207, EPlOGLG00000024762, EPlOGLG00000017293, ORGLA03G0357100, EPlOGLG00000001628, EPlOGLG00000000785, EPlOGLG00000019397, EPlOGLG00000036800, EPlOGLG00000010282, EPlOGLG00000035895, ORGLA02G0146800, ORGLA12G0050800, ORGLA04G0143000,
ORGLA04G0022200, EPlOGLG00000005748, ORGLA11G0156700, ORGLA08G0220000, ORGLA10G0087400, EPlOGLG00000032454, ORGLA07G0145400, EPlOGLG00000036334, EPlOGLG00000010706, EPlOGLG00000021774, EPlOGLG00000001676, ORGLA04G0270100, ORGLA11G0099900, EPlOGLG00000032455, ORGLA02G0061500, ORGLA03G0213400, ORGLA04G0077300, EPlOGLG00000019899, ORGLA08G0132900, EPlOGLG00000000332, EPlOGLG00000032573, ORGLA06G0038900, ORGLA02G0142000, EPlOGLG00000000393, EPlOGLG00000017785,
ORGLA11G0013000, ORGLA08G0183000, ORGLA06G0287300, EPlOGLG00000004156, ORGLA02G0183600, ORGLA11G0151000, EPlOGLG00000030763, ORGLA02G0025100, EPlOGLG00000040667, EPlOGLG00000022234, ORGLA09G0111100, EPlOGLG00000021651, ORGLA05G0173600, EPlOGLG00000025654, ORGLA11G0128900, ORGLA01G0100000, EPlOGLG00000012531, ORGLA12G0127800, EPlOGLG00000022163, EPlOGLG00000032561, EPlOGLG00000001571, EPlOGLG00000003796, EPlOGLG00000012090, EPlOGLG00000029486, ORGLA12G0169700,
EPlOGLG00000041039, EPlOGLG00000008471, EPlOGLG00000001851, ORGLA05G0026000, EPlOGLG00000009253, ORGLA12G0149700, EPlOGLG00000029865, ORGLA11G0034800, ORGLA09G0086700, ORGLA06G0111900, EPlOGLG00000020537, ORGLA01G0111400, EPlOGLG00000005171, EPlOGLG00000038103, ORGLA04G0098000, ORGLA07G0049600, ORGLA01G0336900, ORGLA11G0216800, ORGLA01G0083600, ORGLA10G0121800, EPlOGLG00000017027, ORGLA04G0051000, ORGLA02G0343600, ORGLA03G0202600, EPlOGLG00000032513,
EPlOGLG00000008796, ORGLA10G0029400, ORGLA08G0078900, ORGLA07G0048000, ORGLA11G0118600, ORGLA04G0154100, EPlOGLG00000004952, ORGLA11G0153000, ORGLA04G0269300, EPlOGLG00000037340, EPlOGLG00000015559, EPlOGLG00000022173, ORGLA05G0193200, ORGLA02G0258500, ORGLA03G0001500, ORGLA06G0203200, EPlOGLG00000026893, ORGLA01G0325600, EPlOGLG00000009134, ORGLA11G0048300, ORGLA01G0382300, ORGLA08G0079900, ORGLA03G0265600, EPlOGLG00000011136, ORGLA02G0006000,
ORGLA06G0286100, EPlOGLG00000014658, EPlOGLG00000032503, ORGLA06G0074000, ORGLA02G0310400, ORGLA01G0156400, ORGLA07G0173500, EPlOGLG00000001133, EPlOGLG00000032630, ORGLA03G0229200, ORGLA09G0021900, ORGLA01G0246100, EPlOGLG00000012601, EPlOGLG00000009913, ORGLA09G0113100, EPlOGLG00000032655, EPlOGLG00000021216, EPlOGLG00000011138, ORGLA04G0268700, ORGLA07G0264300, ORGLA07G0150600, ORGLA04G0135400, ORGLA02G0248700, ORGLA07G0041000, ORGLA05G0084400,
EPlOGLG00000040088, ORGLA01G0323100, ORGLA04G0087900, ORGLA06G0152300, EPlOGLG00000004386, ORGLA12G0200500, ORGLA07G0150700, EPlOGLG00000019382, EPlOGLG00000016959, ORGLA03G0370300, ORGLA08G0162700, EPlOGLG00000038882, ORGLA06G0122400, EPlOGLG00000032700, ORGLA04G0156400, ORGLA03G0126900, EPlOGLG00000019266, EPlOGLG00000032619, ORGLA02G0210800, ORGLA10G0145400, ORGLA01G0163400, ORGLA10G0083000, ORGLA01G0412000, EPlOGLG00000032460, ORGLA01G0398300,
ORGLA01G0088700, EPlOGLG00000032568, EPlOGLG00000004343, ORGLA02G0099700, ORGLA06G0204000, EPlOGLG00000002744, EPlOGLG00000018646, ORGLA04G0173700, ORGLA04G0260400, ORGLA11G0077000, ORGLA01G0282000, EPlOGLG00000013882, ORGLA07G0207400, ORGLA04G0135300, ORGLA07G0072900, EPlOGLG00000008576, EPlOGLG00000011659, ORGLA01G0065600, ORGLA03G0326000, ORGLA02G0072900, EPlOGLG00000039776, ORGLA06G0135500, ORGLA03G0355700, EPlOGLG00000011853, EPlOGLG00000003140,
ORGLA06G0089900, ORGLA08G0176900, ORGLA02G0102100, ORGLA06G0064800, ORGLA12G0005600, ORGLA09G0081700, ORGLA09G0127000, ORGLA11G0047800, ORGLA02G0021200, EPlOGLG00000013127, EPlOGLG00000037687, EPlOGLG00000003166, ORGLA07G0233100, EPlOGLG00000032430, ORGLA03G0317100, ORGLA05G0058700, ORGLA07G0151900, EPlOGLG00000025165, ORGLA05G0234900, ORGLA07G0233000, ORGLA03G0227300, EPlOGLG00000007780, EPlOGLG00000032694, EPlOGLG00000022204, EPlOGLG00000028461,
ORGLA02G0157200, ORGLA02G0102900, EPlOGLG00000013860, EPlOGLG00000002632, ORGLA07G0010500, ORGLA03G0406200, ORGLA06G0093600, EPlOGLG00000032535, ORGLA01G0101500, ORGLA10G0110800, ORGLA07G0222800, ORGLA10G0038600, EPlOGLG00000014005, EPlOGLG00000002864, EPlOGLG00000032697, ORGLA10G0072200, EPlOGLG00000040532, EPlOGLG00000002496, ORGLA11G0123900, EPlOGLG00000030752, EPlOGLG00000024514, EPlOGLG00000019523, ORGLA03G0311000, ORGLA11G0135200, ORGLA03G0107500,
ORGLA06G0095400, EPlOGLG00000032532, ORGLA01G0077500, ORGLA08G0102400, ORGLA02G0280100, ORGLA01G0324100, ORGLA04G0222700, ORGLA05G0116400, ORGLA03G0403700, ORGLA06G0157300, ORGLA06G0110400, ORGLA03G0329000, ORGLA01G0143000, ORGLA01G0174900, EPlOGLG00000035610, ORGLA12G0152300, ORGLA02G0086600, EPlOGLG00000018976, ORGLA09G0095500, ORGLA10G0135500, EPlOGLG00000015431, EPlOGLG00000041058, EPlOGLG00000019385, ORGLA01G0153500, ORGLA11G0085600,
ORGLA04G0253900, ORGLA12G0025600, ORGLA12G0110100, ORGLA11G0200200, ORGLA12G0131100, ORGLA05G0147900, ORGLA01G0171800, ORGLA03G0268400, EPlOGLG00000015405, EPlOGLG00000024975, ORGLA01G0251200, EPlOGLG00000032648, EPlOGLG00000032553, EPlOGLG00000035054, EPlOGLG00000032290, ORGLA11G0070100, ORGLA11G0079400, EPlOGLG00000038846, EPlOGLG00000032562, EPlOGLG00000005083, ORGLA11G0137600, ORGLA10G0093100, ORGLA01G0057300, EPlOGLG00000036540, EPlOGLG00000035898,
ORGLA02G0143200, EPlOGLG00000008475, EPlOGLG00000040973, EPlOGLG00000032610, ORGLA03G0012800, ORGLA11G0122200, EPlOGLG00000032570, EPlOGLG00000036040, ORGLA11G0146800, ORGLA02G0235300, ORGLA08G0140100, EPlOGLG00000032656, EPlOGLG00000012488, EPlOGLG00000025336, ORGLA07G0029500, ORGLA09G0069000, EPlOGLG00000032529, ORGLA03G0129000, EPlOGLG00000001469, EPlOGLG00000032546, EPlOGLG00000031342, EPlOGLG00000032187, ORGLA07G0138700, EPlOGLG00000032666, EPlOGLG00000034761,
ORGLA03G0309200, ORGLA09G0024800, ORGLA05G0229400, ORGLA02G0174600, EPlOGLG00000025168, EPlOGLG00000032673, ORGLA04G0213100, ORGLA04G0230700, ORGLA01G0353100, ORGLA02G0123800, ORGLA03G0071100, EPlOGLG00000019428, ORGLA12G0127900, ORGLA06G0195500, ORGLA03G0043700, ORGLA06G0071600, ORGLA08G0154800, ORGLA06G0056600, EPlOGLG00000031414, ORGLA12G0192300, ORGLA01G0098300, EPlOGLG00000018006, EPlOGLG00000020674, EPlOGLG00000017630, ORGLA03G0274500,
ORGLA06G0119300, ORGLA02G0242100, EPlOGLG00000032563, ORGLA06G0194300, EPlOGLG00000004690, ORGLA01G0183100, ORGLA01G0053500, ORGLA06G0033700, ORGLA12G0045100, ORGLA12G0028000, EPlOGLG00000019340, ORGLA03G0153800, EPlOGLG00000005872, ORGLA04G0211400, ORGLA06G0254800, ORGLA07G0036400, EPlOGLG00000019878, EPlOGLG00000032640, ORGLA08G0021300, EPlOGLG00000022445, EPlOGLG00000031553, ORGLA07G0045900, EPlOGLG00000032634, ORGLA08G0194600, EPlOGLG00000027714,
EPlOGLG00000001203, ORGLA12G0084000, ORGLA05G0180300, EPlOGLG00000029449, ORGLA12G0137500, ORGLA10G0138100, ORGLA05G0108300, ORGLA07G0225000, EPlOGLG00000032572, ORGLA11G0153600, ORGLA08G0128500, EPlOGLG00000032575, ORGLA01G0205000, ORGLA12G0090800, ORGLA04G0005400, EPlOGLG00000009534, ORGLA01G0002100, EPlOGLG00000007738, ORGLA11G0041900, EPlOGLG00000032052, EPlOGLG00000011485, ORGLA02G0069600, ORGLA01G0320000, EPlOGLG00000019379, ORGLA03G0287200,
EPlOGLG00000007918, EPlOGLG00000012525, ORGLA03G0037900, EPlOGLG00000032549, ORGLA01G0148500, ORGLA12G0142800, EPlOGLG00000024127, ORGLA07G0145600, ORGLA09G0058200, EPlOGLG00000032578, ORGLA12G0019500, ORGLA01G0175900, ORGLA01G0251300, EPlOGLG00000023494, ORGLA03G0358300, EPlOGLG00000026494, ORGLA11G0046800, ORGLA07G0128000, ORGLA12G0046300, ORGLA04G0110400, EPlOGLG00000019196, ORGLA10G0064100, EPlOGLG00000001868, EPlOGLG00000032631, EPlOGLG00000016874,
ORGLA01G0402900, ORGLA02G0331500, ORGLA07G0202800, ORGLA05G0086200, EPlOGLG00000031021, ORGLA11G0033200, ORGLA06G0093800, ORGLA03G0160300, EPlOGLG00000029759, EPlOGLG00000001100, EPlOGLG00000001340, ORGLA01G0232200, ORGLA07G0166600, ORGLA02G0151500, ORGLA04G0168800, EPlOGLG00000019948, ORGLA12G0038800, ORGLA11G0120500, EPlOGLG00000031255, ORGLA08G0151300, EPlOGLG00000032461, EPlOGLG00000002188, EPlOGLG00000006926, ORGLA01G0388800, EPlOGLG00000036468,
ORGLA07G0093300, ORGLA06G0291900, ORGLA05G0148000, ORGLA05G0178700, EPlOGLG00000014187, EPlOGLG00000032447, EPlOGLG00000010066, ORGLA06G0201800, ORGLA09G0173200, ORGLA02G0112000, EPlOGLG00000034083, ORGLA05G0196600, EPlOGLG00000018024, ORGLA05G0209500, ORGLA11G0011300, EPlOGLG00000032721, ORGLA12G0130600, EPlOGLG00000013513, ORGLA02G0002900, ORGLA07G0027500, ORGLA01G0262800, ORGLA08G0225900, ORGLA11G0156300, EPlOGLG00000022372, EPlOGLG00000032688,
EPlOGLG00000012055, EPlOGLG00000013051, EPlOGLG00000025360, ORGLA03G0402300, EPlOGLG00000033536, ORGLA07G0073800, ORGLA04G0138100, EPlOGLG00000006881, ORGLA01G0112700, ORGLA12G0055400, EPlOGLG00000002345, ORGLA12G0146700, EPlOGLG00000032624, EPlOGLG00000040603, ORGLA05G0161300, ORGLA08G0120900, EPlOGLG00000022618, EPlOGLG00000009105, ORGLA10G0054800, EPlOGLG00000019093, ORGLA07G0263100, ORGLA03G0216900, ORGLA04G0168900, ORGLA06G0247300, ORGLA01G0289400,
ORGLA07G0167900, ORGLA01G0412600, ORGLA09G0004700, ORGLA12G0106300, EPlOGLG00000017748, EPlOGLG00000022485, ORGLA02G0184100, EPlOGLG00000001017, EPlOGLG00000000524, ORGLA09G0108300, ORGLA10G0141500, EPlOGLG00000032714, ORGLA06G0005500, EPlOGLG00000018585, EPlOGLG00000006086, ORGLA11G0006800, EPlOGLG00000028732, ORGLA01G0246000, ORGLA04G0163600, EPlOGLG00000001854, ORGLA04G0227700, ORGLA01G0106600, EPlOGLG00000000819, ORGLA01G0084500, ORGLA09G0033900,
EPlOGLG00000011620, ORGLA07G0074100, EPlOGLG00000040086, EPlOGLG00000030470, EPlOGLG00000024899, ORGLA10G0085800, ORGLA03G0356500, ORGLA06G0178600, ORGLA03G0132000, ORGLA02G0035600, EPlOGLG00000016176, ORGLA01G0400100, ORGLA03G0167000, ORGLA04G0223200, ORGLA01G0041000, ORGLA06G0062500, ORGLA05G0183700, ORGLA10G0165000, EPlOGLG00000015567, ORGLA07G0215600, ORGLA02G0006800, ORGLA01G0334400, ORGLA06G0066600, EPlOGLG00000023719, ORGLA07G0068600,
EPlOGLG00000019203, EPlOGLG00000008755, ORGLA02G0292300, ORGLA10G0061000, EPlOGLG00000019665, EPlOGLG00000032821, ORGLA05G0144600, ORGLA07G0182700, EPlOGLG00000000847, EPlOGLG00000029761, ORGLA12G0171700, ORGLA05G0023000, ORGLA03G0328500, EPlOGLG00000004098, ORGLA07G0151400, EPlOGLG00000032653, EPlOGLG00000035651, ORGLA05G0177800, EPlOGLG00000032421, EPlOGLG00000019240, EPlOGLG00000032569, ORGLA07G0088400, EPlOGLG00000030465, ORGLA01G0056000, ORGLA12G0118200,
ORGLA03G0145500, ORGLA03G0408800, ORGLA03G0155900, ORGLA11G0058000, EPlOGLG00000036904, ORGLA12G0130400, EPlOGLG00000000936, EPlOGLG00000032514, ORGLA12G0114300, ORGLA06G0228300, EPlOGLG00000004293, EPlOGLG00000007173, EPlOGLG00000014808, EPlOGLG00000033266, ORGLA07G0015600, ORGLA12G0070500, ORGLA07G0195400, EPlOGLG00000024868, ORGLA12G0120000, ORGLA03G0142800, ORGLA05G0224100, ORGLA02G0302200, ORGLA11G0200000, EPlOGLG00000030467, ORGLA06G0015800,
ORGLA01G0163800, EPlOGLG00000032601, ORGLA02G0343800, ORGLA11G0157800, ORGLA11G0123200, ORGLA07G0077700, ORGLA04G0190100, ORGLA06G0276200, EPlOGLG00000025881, EPlOGLG00000002020, EPlOGLG00000039044, ORGLA06G0232600, EPlOGLG00000026726, EPlOGLG00000030382, EPlOGLG00000030725, EPlOGLG00000032709, EPlOGLG00000019687, EPlOGLG00000032415, EPlOGLG00000035918, EPlOGLG00000035266, ORGLA08G0032200, ORGLA06G0171900, ORGLA02G0061800, ORGLA01G0306600, EPlOGLG00000018050,
EPlOGLG00000002660, ORGLA06G0092900, EPlOGLG00000038372, EPlOGLG00000036415, ORGLA07G0103300, EPlOGLG00000025374, ORGLA01G0034200, EPlOGLG00000031265, ORGLA11G0197600, ORGLA12G0059100, ORGLA05G0202500, ORGLA09G0092700, EPlOGLG00000009939, EPlOGLG00000032716, ORGLA04G0253800, EPlOGLG00000019699, ORGLA11G0117300, ORGLA06G0286900, EPlOGLG00000020510, EPlOGLG00000035908, EPlOGLG00000027830, ORGLA01G0312100, ORGLA01G0137500, EPlOGLG00000001103, ORGLA01G0142800,
ORGLA06G0288100, EPlOGLG00000032647, ORGLA07G0044700, ORGLA03G0381100, EPlOGLG00000030623, ORGLA02G0313700, EPlOGLG00000032557, ORGLA12G0158000, EPlOGLG00000016688, ORGLA12G0049400, ORGLA02G0041000, ORGLA03G0020400, EPlOGLG00000019351, ORGLA08G0209400, EPlOGLG00000021792, EPlOGLG00000019384, ORGLA01G0346800, ORGLA02G0295300, ORGLA07G0157400, ORGLA07G0079800, ORGLA12G0146400, EPlOGLG00000028649, ORGLA06G0229400, ORGLA04G0242300, EPlOGLG00000021435,
ORGLA11G0045800, ORGLA06G0227900, ORGLA04G0252100, ORGLA02G0331200, ORGLA01G0074900, EPlOGLG00000020653, ORGLA12G0104600, ORGLA01G0371600, ORGLA01G0062000, EPlOGLG00000030303, EPlOGLG00000016905, EPlOGLG00000019320, ORGLA08G0121300, EPlOGLG00000020247, EPlOGLG00000037203, EPlOGLG00000032490, ORGLA08G0136700, ORGLA01G0228300, ORGLA06G0205400, ORGLA07G0122800, ORGLA03G0179800, ORGLA01G0184600, ORGLA02G0318200, EPlOGLG00000032448, ORGLA11G0105800,
EPlOGLG00000002473, ORGLA06G0214300, ORGLA11G0221600, ORGLA05G0174000, ORGLA01G0197400, EPlOGLG00000001668, ORGLA03G0188300, ORGLA06G0243800, EPlOGLG00000022061, ORGLA11G0001200, EPlOGLG00000013369, ORGLA02G0186500, EPlOGLG00000033096, EPlOGLG00000029777, ORGLA02G0268100, EPlOGLG00000037479, EPlOGLG00000022896, ORGLA03G0116800, EPlOGLG00000022851, ORGLA09G0141900, ORGLA01G0110100, EPlOGLG00000035142, EPlOGLG00000021117, EPlOGLG00000028981, ORGLA05G0056400,
ORGLA07G0162200, EPlOGLG00000032452, ORGLA01G0408600, ORGLA01G0366500, ORGLA10G0030800, EPlOGLG00000018496, ORGLA05G0182700, ORGLA01G0295200, ORGLA02G0176200, ORGLA01G0413100, ORGLA01G0346300, ORGLA02G0290700, ORGLA05G0225000, ORGLA12G0068000, EPlOGLG00000008206, ORGLA02G0093900, ORGLA08G0116900, ORGLA09G0080200, ORGLA06G0037400, ORGLA03G0072700, ORGLA07G0171000, ORGLA08G0212200, ORGLA08G0006100, EPlOGLG00000003079, ORGLA04G0143600,
ORGLA04G0224700, ORGLA08G0062600, ORGLA02G0159400, ORGLA05G0037000, EPlOGLG00000007367, EPlOGLG00000023988, ORGLA12G0190600, EPlOGLG00000000228, ORGLA04G0092000, EPlOGLG00000005498, ORGLA03G0082900, ORGLA03G0004200, ORGLA11G0215600, ORGLA07G0222500, ORGLA01G0302500, ORGLA09G0167500, ORGLA09G0065000, ORGLA01G0100500, ORGLA12G0205900, EPlOGLG00000030803, EPlOGLG00000019794, ORGLA06G0043500, ORGLA07G0042200, ORGLA05G0142400, ORGLA04G0063700,
EPlOGLG00000022460, EPlOGLG00000032509, EPlOGLG00000035856, EPlOGLG00000017890, ORGLA03G0160700, EPlOGLG00000032506, ORGLA01G0299300, EPlOGLG00000035858, ORGLA03G0225100, ORGLA10G0070800, EPlOGLG00000035495, ORGLA09G0031200, ORGLA04G0240200, ORGLA09G0098000, EPlOGLG00000002483, ORGLA03G0026200, EPlOGLG00000035029, EPlOGLG00000037296, ORGLA03G0341900, EPlOGLG00000032559, EPlOGLG00000006695, ORGLA08G0032400, EPlOGLG00000024118, ORGLA03G0335300, ORGLA02G0043800,
ORGLA02G0019200, ORGLA07G0067200, ORGLA02G0077500, EPlOGLG00000026078, EPlOGLG00000019125, EPlOGLG00000032622, ORGLA12G0141800, EPlOGLG00000000833, EPlOGLG00000001016, ORGLA07G0218000, ORGLA07G0021200, EPlOGLG00000005231, ORGLA02G0327900, EPlOGLG00000032558, ORGLA03G0299100, ORGLA07G0031000, ORGLA07G0247700, ORGLA09G0093700, ORGLA06G0182500, EPlOGLG00000013189, ORGLA11G0091400, EPlOGLG00000032717, ORGLA12G0035600, ORGLA02G0137600, EPlOGLG00000000275,
EPlOGLG00000026735, EPlOGLG00000001308, EPlOGLG00000017381, ORGLA09G0040600, ORGLA02G0082500, EPlOGLG00000025578, EPlOGLG00000025324, EPlOGLG00000016124, ORGLA01G0071100, EPlOGLG00000040378, ORGLA10G0008900, ORGLA09G0075900, ORGLA07G0072000, ORGLA03G0220000, ORGLA05G0052100, EPlOGLG00000032696, ORGLA03G0159600, EPlOGLG00000017837, ORGLA04G0258900, ORGLA10G0052400, ORGLA08G0085900, EPlOGLG00000015865, EPlOGLG00000007958, EPlOGLG00000010384, EPlOGLG00000025403,
ORGLA01G0318900, ORGLA03G0246700, EPlOGLG00000028833, EPlOGLG00000017392, EPlOGLG00000013282, ORGLA07G0222300, ORGLA05G0219300, ORGLA11G0000700, ORGLA04G0089700, ORGLA03G0086300, ORGLA03G0166300, ORGLA03G0109300, EPlOGLG00000032580, ORGLA07G0008700, ORGLA05G0115500, EPlOGLG00000006223, ORGLA05G0127200, ORGLA10G0166700, EPlOGLG00000002248, ORGLA11G0027400, EPlOGLG00000032615, EPlOGLG00000001107, ORGLA10G0113400, ORGLA03G0089200, EPlOGLG00000008104,
ORGLA09G0050900, ORGLA02G0278200, ORGLA01G0369500, EPlOGLG00000008526, ORGLA06G0102900, EPlOGLG00000032211, ORGLA02G0179000, EPlOGLG00000032202, ORGLA03G0410500, ORGLA02G0278100, EPlOGLG00000016882, ORGLA07G0236200, ORGLA05G0016100, EPlOGLG00000032604, ORGLA01G0083500, ORGLA08G0005700, ORGLA03G0312400, ORGLA01G0305800, EPlOGLG00000037124, ORGLA05G0011700, EPlOGLG00000010106, ORGLA05G0170900, ORGLA11G0208000, ORGLA08G0011300, EPlOGLG00000008250,
ORGLA02G0336800, ORGLA06G0022700, ORGLA07G0164000, ORGLA06G0043800, ORGLA09G0074400, EPlOGLG00000011672, ORGLA04G0162600, ORGLA01G0243200, EPlOGLG00000030379, ORGLA09G0033400, EPlOGLG00000028733, EPlOGLG00000010556, ORGLA06G0208500, ORGLA02G0136300, ORGLA10G0116400, ORGLA04G0200600, ORGLA01G0030100, EPlOGLG00000025535, EPlOGLG00000029775, ORGLA07G0159700, ORGLA07G0161300, ORGLA12G0131700, EPlOGLG00000032464, EPlOGLG00000026049, EPlOGLG00000032675,
ORGLA08G0186700, ORGLA06G0180000, ORGLA01G0318800, ORGLA10G0131400, EPlOGLG00000002482, EPlOGLG00000017982, ORGLA07G0198900, ORGLA05G0098700, EPlOGLG00000011867, EPlOGLG00000004363, ORGLA08G0216600, ORGLA04G0037800, ORGLA02G0256900, ORGLA07G0195600, ORGLA02G0211400, EPlOGLG00000032584, EPlOGLG00000024172, ORGLA07G0110700, EPlOGLG00000008110, EPlOGLG00000013566, EPlOGLG00000023689, ORGLA07G0113500, EPlOGLG00000040557, ORGLA08G0229500, ORGLA02G0105300,
ORGLA03G0193300, EPlOGLG00000035843, ORGLA02G0186600, ORGLA02G0081300, EPlOGLG00000005932, ORGLA09G0072700, EPlOGLG00000040161, ORGLA09G0049100, ORGLA10G0126000, EPlOGLG00000009860, EPlOGLG00000023784, ORGLA06G0102100, EPlOGLG00000037274, ORGLA04G0144200, ORGLA11G0130100, ORGLA08G0053900, EPlOGLG00000039590, ORGLA08G0138900, ORGLA12G0103000, EPlOGLG00000019346, EPlOGLG00000004748, EPlOGLG00000018893, ORGLA05G0104000, ORGLA05G0039700, EPlOGLG00000012222,
EPlOGLG00000006185, EPlOGLG00000001610, ORGLA02G0086500, EPlOGLG00000016402, EPlOGLG00000019389, ORGLA08G0031600, EPlOGLG00000015612, EPlOGLG00000035854, ORGLA02G0094400, EPlOGLG00000001858, EPlOGLG00000032571, EPlOGLG00000033297, ORGLA05G0025900, ORGLA12G0154800, EPlOGLG00000008916, EPlOGLG00000016934, ORGLA03G0160400, ORGLA06G0290400, ORGLA03G0050500, ORGLA01G0312900, EPlOGLG00000037527, EPlOGLG00000032684, ORGLA08G0052600, EPlOGLG00000027674, ORGLA06G0273600,
ORGLA12G0006700, EPlOGLG00000028802, ORGLA03G0154600, ORGLA05G0171300, ORGLA01G0340600, EPlOGLG00000000047, EPlOGLG00000000162, EPlOGLG00000032620, EPlOGLG00000032698, ORGLA12G0037000, EPlOGLG00000017537, ORGLA11G0134900, EPlOGLG00000016215, EPlOGLG00000032424, EPlOGLG00000003014, ORGLA12G0088800, ORGLA10G0103900, EPlOGLG00000019180, ORGLA03G0280200, ORGLA02G0333100, ORGLA02G0145800, ORGLA08G0133200, EPlOGLG00000024725, ORGLA07G0218700, ORGLA11G0004700,
ORGLA06G0161600, ORGLA01G0038800, EPlOGLG00000029344, EPlOGLG00000038411, ORGLA06G0173700, ORGLA03G0297800, ORGLA03G0044300, ORGLA11G0181900, EPlOGLG00000025818, EPlOGLG00000019146, EPlOGLG00000012766, EPlOGLG00000039597, ORGLA02G0022400, ORGLA11G0061800, EPlOGLG00000019546, EPlOGLG00000032667, ORGLA11G0183600, ORGLA08G0155000, ORGLA11G0129400, ORGLA04G0228000, ORGLA07G0173000, ORGLA05G0217500, EPlOGLG00000032567, EPlOGLG00000035681, ORGLA04G0199000,
EPlOGLG00000032441, EPlOGLG00000027812, ORGLA02G0180300, ORGLA11G0211500, ORGLA01G0107000, ORGLA05G0008500, EPlOGLG00000003254, ORGLA02G0254500, ORGLA03G0138200, ORGLA05G0164900, EPlOGLG00000033879, ORGLA06G0182300, ORGLA02G0306800, ORGLA02G0175900, ORGLA02G0336300, ORGLA05G0154000, ORGLA01G0386800, ORGLA04G0193600, ORGLA03G0232200, ORGLA08G0186800, EPlOGLG00000036434, ORGLA08G0077800, EPlOGLG00000009585, ORGLA08G0154200, EPlOGLG00000009490,
ORGLA12G0125500, ORGLA03G0306600, ORGLA02G0070000, ORGLA03G0366300, EPlOGLG00000026668, ORGLA03G0053300, EPlOGLG00000013958, ORGLA07G0026800, EPlOGLG00000024128, ORGLA03G0119300, EPlOGLG00000000830, ORGLA07G0042600, ORGLA12G0203600, EPlOGLG00000019401, ORGLA09G0181900, EPlOGLG00000014409, ORGLA02G0181000, ORGLA05G0063800, ORGLA03G0375800, ORGLA01G0160700, ORGLA03G0246600, ORGLA01G0142500, EPlOGLG00000000666, EPlOGLG00000019637, EPlOGLG00000015352,
ORGLA02G0219800, ORGLA09G0057200, EPlOGLG00000028146, ORGLA06G0101700, EPlOGLG00000005331, ORGLA08G0019200, ORGLA06G0250100, ORGLA01G0166900, ORGLA10G0100900, ORGLA04G0067800, ORGLA06G0285800, ORGLA01G0332600, EPlOGLG00000004341, ORGLA11G0133300, ORGLA04G0145900, ORGLA02G0168800, EPlOGLG00000035556, ORGLA07G0109900, ORGLA11G0130000, ORGLA08G0070400, ORGLA06G0232400, EPlOGLG00000009257, ORGLA10G0009800, ORGLA08G0008100, ORGLA10G0019400,
EPlOGLG00000024898, ORGLA11G0054000, ORGLA02G0289500, ORGLA01G0072300, EPlOGLG00000001521, EPlOGLG00000041138, ORGLA12G0007400, EPlOGLG00000016699, EPlOGLG00000001565, ORGLA10G0139400, ORGLA01G0140900, ORGLA11G0162400, ORGLA02G0223700, ORGLA06G0208600, EPlOGLG00000032479, EPlOGLG00000021636, EPlOGLG00000032669, ORGLA06G0151200, EPlOGLG00000032217, EPlOGLG00000002314, ORGLA08G0223200, EPlOGLG00000038505, ORGLA11G0189500, EPlOGLG00000009083, ORGLA03G0310900,
EPlOGLG00000008804, ORGLA05G0206500, EPlOGLG00000026991, ORGLA01G0359300, ORGLA11G0183800, EPlOGLG00000009120, ORGLA02G0168200, ORGLA03G0412000, ORGLA12G0118400, ORGLA06G0087200, EPlOGLG00000005133, EPlOGLG00000002994, ORGLA05G0225700, ORGLA03G0213500, ORGLA07G0103100, EPlOGLG00000032521, ORGLA03G0007000, ORGLA05G0036700, EPlOGLG00000009046, ORGLA02G0170300, ORGLA06G0250200, EPlOGLG00000016543, EPlOGLG00000013317, EPlOGLG00000029222, ORGLA08G0235000,
ORGLA04G0089600, ORGLA08G0007500, ORGLA12G0076000, EPlOGLG00000032530, EPlOGLG00000027467, ORGLA10G0064900, ORGLA08G0167700, ORGLA11G0067500, EPlOGLG00000003131, EPlOGLG00000039717, ORGLA02G0131600, ORGLA03G0150700, EPlOGLG00000016677, ORGLA07G0114100, ORGLA06G0124800, EPlOGLG00000019150, EPlOGLG00000006106, ORGLA02G0040700, ORGLA11G0169600, ORGLA01G0116900, ORGLA10G0051300, EPlOGLG00000034222, EPlOGLG00000004614, EPlOGLG00000033084, ORGLA03G0222700,
ORGLA02G0205300, EPlOGLG00000037358, EPlOGLG00000019310, ORGLA06G0194900, ORGLA03G0192100, EPlOGLG00000002287, ORGLA05G0146600, EPlOGLG00000010579, EPlOGLG00000011016, EPlOGLG00000027309, ORGLA02G0054100, ORGLA08G0026700, EPlOGLG00000018579, ORGLA02G0297000, EPlOGLG00000009505, ORGLA09G0167000, ORGLA06G0191200, ORGLA03G0200800, ORGLA06G0237000, ORGLA05G0140400, ORGLA10G0022000, EPlOGLG00000004340, ORGLA03G0245700, EPlOGLG00000032538, ORGLA06G0281900,
ORGLA01G0078600, EPlOGLG00000007352, ORGLA01G0139200, ORGLA09G0105700, ORGLA08G0161500, EPlOGLG00000024223, EPlOGLG00000015916, ORGLA03G0183300, ORGLA01G0253900, ORGLA06G0105600, ORGLA05G0034000, ORGLA11G0002800, ORGLA07G0101400, ORGLA03G0065300, ORGLA02G0142900, ORGLA04G0082700, ORGLA07G0207300, ORGLA01G0398900, EPlOGLG00000002132, EPlOGLG00000036188, ORGLA03G0412400, EPlOGLG00000015229, ORGLA09G0042900, ORGLA08G0073400, EPlOGLG00000032596,
EPlOGLG00000003114, EPlOGLG00000036820, EPlOGLG00000000339, ORGLA02G0016700, ORGLA07G0256600, EPlOGLG00000040890, EPlOGLG00000018709, EPlOGLG00000013577, EPlOGLG00000005098, EPlOGLG00000008952, ORGLA06G0290100, ORGLA08G0198600, ORGLA09G0182800, EPlOGLG00000030991, ORGLA04G0169400, EPlOGLG00000018757, ORGLA11G0067600, EPlOGLG00000030469, EPlOGLG00000017918, EPlOGLG00000014867, ORGLA09G0108600, ORGLA02G0097100, ORGLA06G0127700, ORGLA06G0090400, EPlOGLG00000019211,
EPlOGLG00000008714, EPlOGLG00000032710, ORGLA06G0154800, ORGLA05G0123700, ORGLA05G0130300, ORGLA04G0159200, ORGLA06G0019300, ORGLA07G0168900, EPlOGLG00000014585, ORGLA11G0096600, ORGLA06G0022900, EPlOGLG00000000757, ORGLA03G0300200, EPlOGLG00000020786, EPlOGLG00000024730, EPlOGLG00000009719, EPlOGLG00000009215, ORGLA03G0260700, ORGLA08G0184900, ORGLA10G0134400, ORGLA12G0012800, EPlOGLG00000040536, EPlOGLG00000032577, ORGLA12G0031000, ORGLA05G0116700,
ORGLA01G0043900, ORGLA12G0135100, ORGLA08G0042900, ORGLA03G0106400, ORGLA08G0078400, ORGLA08G0035700, ORGLA06G0013600, ORGLA06G0178500, ORGLA12G0167600, EPlOGLG00000040599, ORGLA02G0196000, ORGLA08G0105500, EPlOGLG00000001814, ORGLA10G0094400, ORGLA07G0065600, ORGLA08G0010000, EPlOGLG00000029422, EPlOGLG00000033018, EPlOGLG00000032531, EPlOGLG00000032712, ORGLA07G0178300, ORGLA02G0307700, ORGLA01G0361200, EPlOGLG00000025364, ORGLA08G0181300,
ORGLA04G0196700, ORGLA11G0044300, ORGLA08G0071400, EPlOGLG00000018590, ORGLA03G0043400, EPlOGLG00000031353, ORGLA06G0021000, EPlOGLG00000004374, ORGLA04G0257000, EPlOGLG00000002673, ORGLA01G0229500, ORGLA05G0081700, ORGLA01G0137900, ORGLA01G0359000, ORGLA06G0275100, ORGLA06G0041300, ORGLA05G0173700, EPlOGLG00000024887, EPlOGLG00000021546, EPlOGLG00000033347, EPlOGLG00000030625, EPlOGLG00000029582, ORGLA02G0361000, ORGLA07G0100300, EPlOGLG00000028495,
EPlOGLG00000005052, EPlOGLG00000007936, ORGLA05G0147500, EPlOGLG00000028937, EPlOGLG00000032685, ORGLA01G0123500, ORGLA04G0206200, ORGLA12G0062700, EPlOGLG00000007990, EPlOGLG00000004308, ORGLA10G0117400, ORGLA05G0149900, ORGLA05G0190500, ORGLA01G0230100, EPlOGLG00000033273, EPlOGLG00000001126, ORGLA06G0231200, EPlOGLG00000000919, ORGLA07G0036500, EPlOGLG00000016430, ORGLA02G0031400, ORGLA02G0258400, EPlOGLG00000001853, EPlOGLG00000035173, ORGLA03G0223800,
ORGLA07G0083100, ORGLA02G0178900, ORGLA05G0071700, ORGLA04G0219700, EPlOGLG00000030429, EPlOGLG00000025166, ORGLA05G0101600, EPlOGLG00000032419, ORGLA03G0270200, EPlOGLG00000019952, EPlOGLG00000001972, ORGLA03G0140000, ORGLA09G0093500, ORGLA09G0083000, EPlOGLG00000022406, ORGLA03G0250200, EPlOGLG00000000273, ORGLA11G0052200, ORGLA01G0167300, ORGLA12G0080000, ORGLA03G0124200, EPlOGLG00000016394, ORGLA01G0392400, ORGLA02G0278500, EPlOGLG00000005734
